MapMan bin: Cell cycle organisation > mitosis and meiosis > chromatin condensation > condensin I complex > component CAP-H
Species: Petunia axillaris
Database: MapMan bin assignment (PLAZA 5.0)
Identifier: 13.3.1.2.3
Parent bin: Cell cycle organisation > mitosis and meiosis > chromatin condensation > condensin I complex

Genes assigned to this bin (1):
- Peaxi162Scf00007g00129
